Organism: Cenchrus purpureus
Source: MapMan bin assignment (PLAZA 5.0)

Genes assigned to this bin (8):
GWHGAORA061169, GWHGAORA025851, GWHGAORA012377, GWHGAORA033602, GWHGAORA033648, GWHGAORA037329, GWHGAORA041579, GWHGAORA041272

MapMan bin: Protein homeostasis > ubiquitin-proteasome system > ubiquitin-fold protein deconjugation > ubiquitin deconjugation > UCH deubiquitinase activities > deubiquitinase (UCH1/2)
Identifier: 19.2.3.1.3.1
Parent bin: Protein homeostasis > ubiquitin-proteasome system > ubiquitin-fold protein deconjugation > ubiquitin deconjugation > UCH deubiquitinase activities
